Upstream protein: CXCR4
Organism: Homo sapiens
Modification: phosphorylation
Evidence: text mining, prediction, high-throughput screens or automatic expansion of pathway diagrams; not curated as such by hand; the effect may be indirect
Protein name: C-X-C chemokine receptor type 4

Proteins and sites reported downstream:
1. CXCR4: Ser339 [REACH; PMID 25471741, 31349016]
2. HCLS1: Tyr378 [REACH; PMID 25359136]
3. JAK2: Tyr1007 [NCI-PID; PMID 17158356]
4. RELA: Ser536 [REACH; PMID 19308676]